A KEGG organism pathway
Organism: Neorhizobium galegae bv. officinalis bv. officinalis HAMBI 1141 (Prokaryotes > Bacteria > Alphaproteobacteria > Neorhizobium)
Genes are placed on KEGG's reference pathway by orthology. The organism may not use every step.

Interactions and regulation (reference wiring, genes placed by orthology)
* Key: -> activation, -| inhibition, => induced expression, =| repressed expression, --- binding, -+- dissociation, ..> indirect effect, -/- lost interaction, ... state change.
* RG1141_CH02140 [cheA]/RG1141_CH41380 [cheA] -> RG1141_CH27670 [cheY] group (RG1141_CH27670 [cheY], RG1141_CH02130 [cheY], RG1141_CH02180 [cheY], RG1141_CH41390 [cheY]); RG1141_CH02170 [cheB]/RG1141_CH41310 [cheB] (phosphorylation)
* RG1141_CH02170 [cheB]/RG1141_CH41310 [cheB] -> y4FA group (y4FA, mcpW, mcpB, mcpA, mcpT, mcpM, RG1141_CH05200 [mcp], RG1141_CH00520 [mcp], RG1141_CH05470 [mcp], RG1141_CH00740 [mcp], RG1141_CH15950 [mcp], RG1141_CH02110 [mcp], RG1141_CH20790 [mcp], RG1141_CH21230 [mcp], RG1141_CH02930 [mcp], RG1141_CH32990 [mcp], RG1141_CH29280 [mcp], RG1141_CH41340 [mcp], RG1141_CH41350 [mcp], RG1141_CH41360 [mcp], RG1141_PA00570 [mcp], RG1141_CH42550 [mcp], RG1141_CH39260 [mcp], RG1141_CH27840 [mcp], RG1141_CH35770 [mcp], RG1141_CH44210 [mcp], RG1141_PA12970 [mcp], RG1141_PA00040 [tsr]) (demethylation, inhibition)
* y4FA group -> the complex of cheW group (cheW, RG1141_CH20800 [cheW], RG1141_CH02150 [cheW], RG1141_CH41370 [cheW], RG1141_CH35780 [cheW]) + RG1141_CH02140 [cheA]/RG1141_CH41380 [cheA]
* RG1141_CH27670 [cheY] group ..> the complex of fliN + fliM + fliG
* the complex of fliN + fliM + fliG ..> the complex of motA + RG1141_CH02590 [motB]/RG1141_CH29630 [motB]
* cheD -> y4FA group
* RG1141_CH02160 [cheR]/RG1141_CH41320 [cheR] -> y4FA group (methylation, inhibition)
* cheX -| RG1141_CH27670 [cheY] group (dephosphorylation)
* fliN -| RG1141_CH27670 [cheY] group (dephosphorylation)
* D-Ribose -> RG1141_PA05360 [rbsB] group (RG1141_PA05360 [rbsB], RG1141_CH38560 [rbsB], RG1141_CH38570 [rbsB], RG1141_PA02910 [rbsB], RG1141_CH31210 [rbsB], RG1141_PA09120 [rbsB])
* Dipeptide -> RG1141_CH37590 [dppA]/RG1141_CH38090 [dppA]
* Serine -> RG1141_PA00040 [tsr]
* RG1141_PA00040 [tsr] -> the complex of cheW group + RG1141_CH02140 [cheA]/RG1141_CH41380 [cheA]

Genes
* RG1141_CH05200: Chemoreceptor methyl-accepting chemotaxis transmembrane protein [K03406]
* RG1141_CH00520: Chemoreceptor methyl-accepting chemotaxis transmembrane protein [K03406]
* RG1141_CH05470: Methyl-accepting chemotaxis protein [K03406]
* RG1141_CH00740: Chemoreceptor methyl-accepting chemotaxis transmembrane protein [K03406]
* RG1141_CH15950: Chemoreceptor methyl-accepting chemotaxis transmembrane protein [K03406]
* y4FA (RG1141_CH16360): Probable chemoreceptor Y4FA [K03406]
* RG1141_CH02110: Methyl-accepting chemotaxis sensory transducer [K03406]
* RG1141_CH20790: Chemoreceptor methyl-accepting chemotaxis transmembrane protein [K03406]
* RG1141_CH21230: Methyl-accepting chemotaxis protein [K03406]
* RG1141_CH02930: Probable chemoreceptor (Methyl-accepting chemotaxis) transmembrane protein [K03406]
* mcpW (RG1141_CH29040): Methyl-accepting chemotaxis protein McpW [K03406]
* mcpB (RG1141_CH32860): Methyl-accepting chemotaxis protein McpB [K03406]
* RG1141_CH32990: Methyl-accepting chemotaxis protein [K03406]
* RG1141_CH29280: Methyl-accepting chemotaxis protein [K03406]
* mcpA (RG1141_CH37130): Chemoreceptor McpA [K03406]
* RG1141_CH41340: Methyl-accepting chemotaxis receptor (MCP) [K03406]
* RG1141_CH41350: Chemoreceptor of MCP family, unusual structure. Methyl-accepting chemoreceptor [K03406]
* RG1141_CH41360: Chemoreceptor of MCP family, unusual structure. Methyl-accepting chemoreceptor [K03406]
* RG1141_PA00570: Methyl-accepting chemotaxis protein [K03406]
* RG1141_CH42550: Methyl-accepting chemotaxis sensory transducer [K03406]
* mcpT (RG1141_CH43240): Methyl-accepting chemotaxis protein McpT [K03406]
* RG1141_CH39260: Chemoreceptor methyl-accepting chemotaxis transmembrane protein [K03406]
* RG1141_CH27840: Methyl-accepting chemotaxis protein [K03406]
* RG1141_CH35770: Sensory methylation accepting chemotaxis protein [K03406]
* RG1141_CH44210: Methyl-accepting chemotaxis protein [K03406]
* mcpM (RG1141_PA11310): Methyl-accepting chemotaxis protein McpM [K03406]
* RG1141_PA12970: Methyl-accepting chemotaxis protein [K03406]
* mcpA (RG1141_PA10730): Chemoreceptor McpA [K03406]
* RG1141_PA00040: Probable chemoreceptor (Methyl-accepting chemotaxis) transmembrane protein [K05874]
* RG1141_PA05360: Periplasmic binding protein/LacI transcriptional regulator [K10439]
* RG1141_CH38560: Putative sugar (D-ribose) ABC transporter (Periplasmic binding protein) [K10439]
* RG1141_CH38570: D-ribose-binding periplasmic protein [K10439]
* RG1141_PA02910: D-allose-binding periplasmic protein [K10439]
* RG1141_CH31210: ABC sugar transporter, periplasmic ligand binding protein [K10439]
* RG1141_PA09120: Ribose ABC transporter, periplasmic D-ribose-binding protein [K10439]
* RG1141_CH37590: Dipeptide ABC transporter periplasmic dipeptide-binding protein [K12368]
* RG1141_CH38090: ABC-type dipeptide transport system, periplasmic component [K12368]
* RG1141_CH02140: Chemotaxis two-component sensor histidine kinase protein [K03407; EC 2.7.13.3]
* RG1141_CH41380: Chemotaxis two-component sensor histidine kinase [K03407; EC 2.7.13.3]
* RG1141_CH20800: CheW protein [K03408]
* RG1141_CH02150: CheW protein [K03408]
* cheW (RG1141_CH41330): Chemotaxis protein CheW [K03408]
* RG1141_CH41370: CheW protein [K03408]
* RG1141_CH35780: CheW protein [K03408]
* RG1141_CH27670: Putative 2-component receiver domain protein [K03413]
* RG1141_CH02130: Chemotaxis receiver protein [K03413]
* RG1141_CH02180: Chemotactic response regulator, two-component system [K03413]
* RG1141_CH41390: Response regulator [K03413]
* cheX (RG1141_CH02120): Putative chemotaxis protein CheX [K03409]
* RG1141_CH02170: Chemotaxis response regulator containing a CheY-like receiver domain and a methylesterase domain [K03412; EC 3.1.1.61, 3.5.1.44]
* RG1141_CH41310: Chemotaxis response regulator protein-glutamate methylesterase [K03412; EC 3.1.1.61, 3.5.1.44]
* cheD (RG1141_CH26730): Probable chemoreceptor glutamine deamidase CheD [K03411; EC 3.5.1.44]
* cheD (RG1141_CH02190): Probable chemoreceptor glutamine deamidase CheD [K03411; EC 3.5.1.44]
* RG1141_CH02160: CheR methyltransferase, all-alpha domain protein [K00575; EC 2.1.1.80]
* RG1141_CH41320: MCP methyltransferase, CheR-type [K00575; EC 2.1.1.80]
* fliG (RG1141_CH02260): Flagellar motor switch protein FliG [K02410]
* fliM (RG1141_CH02280): Flagellar motor switch protein FliM [K02416]
* fliN (RG1141_CH02270): Flagellar motor switch protein FliN [K02417]
* motA (RG1141_CH02290): Chemotaxis protein MotA [K02556]
* RG1141_CH02590: Chemotaxis motility protein [K02557]
* RG1141_CH29630: Flagellar motor protein [K02557]

This pathway is Bacterial chemotaxis - Neorhizobium galegae bv. officinalis bv. officinalis HAMBI 1141.
KEGG pathway ngl02030
Class: Cellular Processes > Cell motility

Chemotaxis is the process by which cells sense chemical gradients in their environment and then move towards more favorable conditions. In chemotaxis, events at the receptors control autophosphorylation of the CheA histidine kinase, and the phosphohistidine is the substrate for the response regulator CheY, which catalyzes the transfer of the phosphoryl group to a conserved aspartate. The resulting CheY-P can interact with the switch mechanism in the motor. This interaction causes a change in behavior, such as in direction or speed of rotation of flagella.
